Pathway: DNA replication - Rhizobium bangladeshense
KEGG pathway rban03030
Organism: Rhizobium bangladeshense (Prokaryotes > Bacteria > Alphaproteobacteria > Rhizobium)
Genes are placed on KEGG's reference pathway by orthology. The organism may not use every step.
Only part of this genome's gene assignments is listed here.
Class: Genetic Information Processing > Replication and repair

A complex network of interacting proteins and enzymes is required for DNA replication. Generally, DNA replication follows a multistep enzymatic pathway. At the DNA replication fork, a DNA helicase (DnaB or MCM complex) precedes the DNA synthetic machinery and unwinds the duplex parental DNA in cooperation with the SSB or RPA. On the leading strand, replication occurs continuously in a 5 to 3 direction, whereas on the lagging strand, DNA replication occurs discontinuously by synthesis and joining of short Okazaki fragments. In prokaryotes, the leading strand replication apparatus consists of a DNA polymerase (pol III core), a sliding clamp (beta), and a clamp loader (gamma delta complex). The DNA primase (DnaG) is needed to form RNA primers. Normally, during replication of the lagging-strand DNA template, an RNA primer is removed either by an RNase H or by the 5 to 3 exonuclease activity of DNA pol I, and the DNA ligase joins the Okazaki fragments. In eukaryotes, three DNA polymerases (alpha, delta, and epsilon) have been identified. DNA primase forms a permanent complex with DNA polymerase alpha. PCNA and RFC function as a clamp and a clamp loader. FEN 1 and RNase H1 remove the RNA from the Okazaki fragments and DNA ligase I joins the DNA.

Genes:
  ligA (J2J98_14295): NAD-dependent DNA ligase LigA [K01972; EC 6.5.1.2]
  J2J98_07185: replicative DNA helicase [K02314; EC 5.6.2.3]
  J2J98_14920: DNA primase [K02316; EC 2.7.7.101]
  polA (J2J98_00770): DNA polymerase I [K02335; EC 2.7.7.7]
  dnaE (J2J98_08090): DNA polymerase III subunit alpha [K02337; EC 2.7.7.7]
  J2J98_01565: DNA polymerase III subunit beta [K02338; EC 2.7.7.7]
  J2J98_07290: DNA polymerase III subunit chi [K02339; EC 2.7.7.7]
  J2J98_20920: DNA polymerase III subunit delta [K02340; EC 2.7.7.7]
  J2J98_10755: DNA polymerase III subunit delta' [K02341; EC 2.7.7.7]
  dnaQ (J2J98_00030): DNA polymerase III subunit epsilon [K02342; EC 2.7.7.7]
  J2J98_14285: 3'-5' exonuclease [K02342; EC 2.7.7.7]
  J2J98_25755: 3'-5' exonuclease [K02342; EC 2.7.7.7]
  J2J98_00640: DNA polymerase III subunit gamma/tau [K02343; EC 2.7.7.7]
  J2J98_10565: single-stranded DNA-binding protein [K03111]
  rnhA (J2J98_04770): ribonuclease HI [K03469; EC 3.1.26.4]
  J2J98_04255: ribonuclease HII [K03470; EC 3.1.26.4]
